Carbohydrate-active enzymes of one genome, by CAZy family (locus or protein name [GenBank protein]).
Glycoside Hydrolases (GH) in 50 proteins; GlycosylTransferases (GT) in 20 proteins; Carbohydrate Esterases (CE) in 3 proteins; Auxiliary Activitys (AA) in 1 proteins; Carbohydrate-Binding Modules (CBM) in 10 proteins

GH1
  LMOSLCC2479_0301 [CBY56572.1]
  LMOSLCC2479_0929 (BglH) [CBY57200.1]
  LMOSLCC2479_0581 [CBY56852.1]
  LMOSLCC2479_0271 [CBY56542.1]
  LMOSLCC2479_0261 [CBY56532.1]
  LMOSLCC2479_2849 (BglA) [CBY59120.1]
  LMOSLCC2479_2839 [CBY59110.1]
  LMOSLCC2479_0748 [CBY57019.1]
  LMOSLCC2479_0018 [CBY56289.1]
  LMOSLCC2479_0320 [CBY56591.1]
  LMOSLCC2479_0372 [CBY56643.1]
GH3
  LMOSLCC2479_2859 (Bglx-2) [CBY59130.1]
  LMOSLCC2479_1793 (Bglx-1) [CBY58064.1]
GH4
  LMOSLCC2479_0543 [CBY56814.1]
  LMOSLCC2479_0528 [CBY56799.1]
GH13
  LMOSLCC2479_1314 (Trec-2) [CBY57585.1]
  LMOSLCC2479_2919 [CBY59190.1]
  LMOSLCC2479_0871 (Trec-1) [CBY57142.1]
  LMOSLCC2479_0184 (Mall-1) [CBY56455.1]
  LMOSLCC2479_2813 [CBY59084.1]
GH18
  LMOSLCC2479_1946 [CBY58217.1]
GH18+CBM5
  LMOSLCC2479_0104 (ChiA) [CBY56375.1]
GH23
  LMOSLCC2479_0727 [CBY56998.1]
GH31
  LMOSLCC2479_0183 [CBY56454.1]
  LMOSLCC2479_0182 [CBY56453.1]
GH31+CBM35
  LMOSLCC2479_2508 [CBY58779.1]
GH31+CBM35+CBM35+CBM61
  LMOSLCC2479_2506 [CBY58777.1]
GH38
  LMOSLCC2479_0403 [CBY56674.1]
  LMOSLCC2479_2079 [CBY58350.1]
  LMOSLCC2479_0430 [CBY56701.1]
  LMOSLCC2479_2812 [CBY59083.1]
  LMOSLCC2479_2078 [CBY58349.1]
GH65
  LMOSLCC2479_2912 [CBY59183.1]
  LMOSLCC2479_2186 [CBY58457.1]
GH73
  LMOSLCC2479_1212 [CBY57483.1]
  LMOSLCC2479_1089 (AuT) [CBY57360.1]
  LMOSLCC2479_2657 [CBY58928.1]
  LMOSLCC2479_1213 [CBY57484.1]
  LMOSLCC2479_2268 [CBY58539.1]
GH73+CBM50+CBM50+CBM50+CBM50
  LMOSLCC2479_2768 [CBY59039.1]
GH76
  LMOSLCC2479_0777 [CBY57048.1]
GH94
  LMOSLCC2479_1792 [CBY58063.1]
GH125
  LMOSLCC2479_2077 [CBY58348.1]
  LMOSLCC2479_0773 [CBY57044.1]
GH126
  LMOSLCC2479_1976 [CBY58247.1]
GH130
  LMOSLCC2479_0873 [CBY57144.1]
GH140
  LMOSLCC2479_1049 [CBY57320.1]
GH170
  LMOSLCC2479_1782 [CBY58053.1]
GHnc
  LMOSLCC2479_1286 [CBY57557.1]
GT2
  LMOSLCC2479_0698 [CBY56969.1]
  LMOSLCC2479_0945 [CBY57216.1]
  LMOSLCC2479_1093 [CBY57364.1]
  LMOSLCC2479_0504 [CBY56775.1]
  LMOSLCC2479_2613 [CBY58884.1]
  LMOSLCC2479_0536 [CBY56807.1]
  LMOSLCC2479_1105 [CBY57376.1]
  LMOSLCC2479_1104 [CBY57375.1]
GT4
  LMOSLCC2479_2617 (CpoA) [CBY58888.1]
  LMOSLCC2479_2618 [CBY58889.1]
GT26
  LMOSLCC2479_2584 (TagA) [CBY58855.1]
GT28
  LMOSLCC2479_2099 (MurG) [CBY58370.1]
GT51
  LMOSLCC2479_1955 (Pbpα-2) [CBY58226.1]
  LMOSLCC2479_2294 [CBY58565.1]
GT108
  LMOSLCC2479_0872 [CBY57143.1]
GT119
  LMOSLCC2479_1084 [CBY57355.1]
  LMOSLCC2479_2765 (FtsW) [CBY59036.1]
  LMOSLCC2479_2489 [CBY58760.1]
  LMOSLCC2479_2764 [CBY59035.1]
  LMOSLCC2479_2490 [CBY58761.1]
CE4
  LMOSLCC2479_0416 (PgdA) [CBY56687.1]
CE9
  LMOSLCC2479_2173 (Nagα-2) [CBY58444.1]
  LMOSLCC2479_0968 (Nagα-1) [CBY57239.1]
AA10+CBM5+CBM5
  LMOSLCC2479_2528 [CBY58799.1]
CBM34+GH13
  LMOSLCC2479_2191 [CBY58462.1]
CBM50
  LMOSLCC2479_0890 [CBY57161.1]
CBM50+CBM50
  LMOSLCC2479_0589 (IaP) [CBY56860.1]
  LMOSLCC2479_2585 [CBY58856.1]

The entry described above is Listeria monocytogenes SLCC2479.